Lanosterol biosynthesis in Pedionomus torquatus

Class: Terpene metabolism. Proteins placed by automatic annotation (unreviewed entries).

Sub-pathway: lanosterol from farnesyl diphosphate
Step 1 of 3: squalene synthase (EC 2.5.1.21). Genes: Fdft1 (PEDTOR_R13731, A0A7K6N8Y4)
  2 (2E,6E)-farnesyl diphosphate + NADPH + H(+) = squalene + 2 diphosphate + NADP(+) [RHEA:32295]
  2 (2E,6E)-farnesyl diphosphate + NADH + H(+) = squalene + 2 diphosphate + NAD(+) [RHEA:32299]
  presqualene diphosphate + NADH + H(+) = squalene + diphosphate + NAD(+) [RHEA:22228]
  2 (2E,6E)-farnesyl diphosphate = presqualene diphosphate + diphosphate [RHEA:22672]
  presqualene diphosphate + NADPH + H(+) = squalene + diphosphate + NADP(+) [RHEA:22232]
Step 2 of 3: squalene monooxygenase (EC 1.14.14.17). Genes: Sqle (PEDTOR_R03281, A0A7K6N1Q4)
  squalene + reduced [NADPH--hemoprotein reductase] + O2 = (S)-2,3-epoxysqualene + oxidized [NADPH--hemoprotein reductase] + H2O + H(+) [RHEA:25282]
